Carnitine biosynthesis in Calyptomena viridis

Class: Amine and polyamine biosynthesis. Proteins placed by automatic annotation (unreviewed entries).

Member: trimethyllysine dioxygenase (EC 1.14.11.8). Genes: Tmlhe (CALVIR_R13090, A0A851CU94)
  N(6),N(6),N(6)-trimethyl-L-lysine + 2-oxoglutarate + O2 = (3S)-3-hydroxy-N(6),N(6),N(6)-trimethyl-L-lysine + succinate + CO2 [RHEA:14181]
Member: gamma-butyrobetaine dioxygenase (EC 1.14.11.1). Genes: Bbox1 (CALVIR_R05328, A0A851CXW1)
  4-(trimethylamino)butanoate + 2-oxoglutarate + O2 = carnitine + succinate + CO2 [RHEA:24028]
